Propanoyl-CoA degradation in Devosia lucknowensis

Class: Metabolic intermediate metabolism. Proteins placed by automatic annotation (unreviewed entries).

Sub-pathway: succinyl-CoA from propanoyl-CoA
Step 1 of 3: propionyl-CoA carboxylase (EC 6.4.1.3). Genes: SAMN06295905_2871 (A0A1Y6G742)
  propanoyl-CoA + hydrogencarbonate + ATP = (S)-methylmalonyl-CoA + ADP + phosphate + H(+) [RHEA:23720]
